Glycerophospholipid metabolism in Tateyamaria omphalii DOK1 4
Subsystem of EMBL GEMs Tateyamaria omphalii DOK1 4, a genome-scale metabolic model of Tateyamaria omphalii DOK1 4. It holds 108 reactions and 14 genes.
The model file names no subsystems; reactions are grouped by the subsystem or pathway that their identifiers have in BiGG, VMH, KEGG or MetaCyc, so a group may be only a fragment of its pathway.

reaction | equation | compartment | EC | gene rule | PMID
2AGPEAT120: 2-acyl-glycerophospho-ethanolamine acyltransferase (n-C12:0) | 2-Acyl-sn-glycero-3-phosphoethanolamine (n-C12:0) + ATP + Dodecanoate (n-C12:0) -> AMP + Phosphatidylethanolamine (didodecanoyl, n-C12:0) + Diphosphate | cytosol | - | - | -
2AGPEAT140: 2-acyl-glycerophospho-ethanolamine acyltransferase (n-C14:0) | 2-Acyl-sn-glycero-3-phosphoethanolamine (n-C14:0) + ATP + Tetradecanoate (n-C14:0) -> AMP + Phosphatidylethanolamine (ditetradecanoyl, n-C14:0) + Diphosphate | cytosol | - | - | -
2AGPEAT161: 2-acyl-glycerophospho-ethanolamine acyltransferase (n-C16:1) | 2-Acyl-sn-glycero-3-phosphoethanolamine (n-C16:1) + ATP + Hexadecenoate (n-C16:1) -> AMP + Phosphatidylethanolamine (dihexadec-9enoyl, n-C16:1) + Diphosphate | cytosol | - | - | -
2AGPEAT181: 2-acyl-glycerophospho-ethanolamine acyltransferase (n-C18:1) | 2-Acyl-sn-glycero-3-phosphoethanolamine (n-C18:1) + ATP + Octadecenoate (n-C18:1) -> AMP + Phosphatidylethanolamine (dioctadec-11-enoyl, n-C18:1) + Diphosphate | cytosol | - | - | -
ACPPAT120: Acyl-(acyl carrier protein):phosphate acyltransferase (C12:0) | Dodecanoyl-ACP (n-C12:0ACP) + H+ + Phosphate -> Acyl carrier protein + Dodecanoly-phosphate (n-C12:0) | cytosol | - | WP_076627503.1 or (WP_076627013.1 and WP_076627503.1) | -
APG3PAT120: Acyl-phosphate:glycerol-3-phosphate acyltransferase (C12:0) | Dodecanoly-phosphate (n-C12:0) + Glycerol 3-phosphate -> 1-dodecanoyl-sn-glycerol 3-phosphate + H+ + Phosphate | cytosol | - | WP_076628508.1 | -
AGPAT120: 1-tetradecanoyl-sn-glycerol 3-phosphate O-acyltransferase (n-C12:0) | 1-dodecanoyl-sn-glycerol 3-phosphate + Dodecanoyl-ACP (n-C12:0ACP) -> Acyl carrier protein + 1,2-didodecanoyl-sn-glycerol 3-phosphate | cytosol | 2.3.1.51 | - | -
DASYN120: CDP-diacylglycerol synthetase (n-C12:0) | CTP + H+ + 1,2-didodecanoyl-sn-glycerol 3-phosphate -> CDP-1,2-didodecanoylglycerol + Diphosphate | cytosol | 2.7.7.41 | WP_076627169.1 | -
PGSA120: Phosphatidylglycerol synthase (n-C12:0) | CDP-1,2-didodecanoylglycerol + Glycerol 3-phosphate -> CMP + H+ + Phosphatidylglycerophosphate (didodecanoyl, n-C12:0) | cytosol | 2.7.8.5 | WP_076628535.1 | -
PGPP120: Phosphatidylglycerol phosphate phosphatase (n-C14:0) | H2O + Phosphatidylglycerophosphate (didodecanoyl, n-C12:0) -> Phosphatidylglycerol (didodecanoyl, n-C12:0) + Phosphate | cytosol | 3.1.3.27 | WP_076630189.1 | -
ACPPAT140: Acyl-(acyl carrier protein):phosphate acyltransferase (C14:0) | H+ + Myristoyl-ACP (n-C14:0ACP) + Phosphate -> Acyl carrier protein + Tetradecanoyl-phosphate (n-C14:0) | cytosol | - | WP_076627503.1 or (WP_076627013.1 and WP_076627503.1) | -
APG3PAT140: Acyl-phosphate:glycerol-3-phosphate acyltransferase (C14:0) | Glycerol 3-phosphate + Tetradecanoyl-phosphate (n-C14:0) -> 1-tetradecanoyl-sn-glycerol 3-phosphate + H+ + Phosphate | cytosol | - | WP_076628508.1 | -
AGPAT140: 1-tetradecanoyl-sn-glycerol 3-phosphate O-acyltransferase (n-C14:0) | 1-tetradecanoyl-sn-glycerol 3-phosphate + Myristoyl-ACP (n-C14:0ACP) -> Acyl carrier protein + 1,2-ditetradecanoyl-sn-glycerol 3-phosphate | cytosol | 2.3.1.51 | - | -
DASYN140: CDP-diacylglycerol synthetase (n-C14:0) | CTP + H+ + 1,2-ditetradecanoyl-sn-glycerol 3-phosphate -> CDP-1,2-ditetradecanoylglycerol + Diphosphate | cytosol | 2.7.7.41 | - | -
PGSA140: Phosphatidylglycerol synthase (n-C14:0) | CDP-1,2-ditetradecanoylglycerol + Glycerol 3-phosphate -> CMP + H+ + Phosphatidylglycerophosphate (ditetradecanoyl, n-C14:0) | cytosol | - | WP_076628535.1 | -
PGPP140: Phosphatidylglycerol phosphate phosphatase (n-C14:0) | H2O + Phosphatidylglycerophosphate (ditetradecanoyl, n-C14:0) -> Phosphatidylglycerol (ditetradecanoyl, n-C14:0) + Phosphate | cytosol | - | WP_076630189.1 | -
ACPPAT141: Acyl-(acyl carrier protein):phosphate acyltransferase (C14:1) | H+ + Phosphate + Cis-tetradec-7-enoyl-[acyl-carrier protein] (n-C14:1) -> Acyl carrier protein + Tetradecanoyl-phosphate (n-C14:1) | cytosol | - | WP_076627503.1 or (WP_076627013.1 and WP_076627503.1) | -
APG3PAT141: Acyl-phosphate:glycerol-3-phosphate acyltransferase (C14:1) | Glycerol 3-phosphate + Tetradecanoyl-phosphate (n-C14:1) -> 1-tetradec-7-enoyl-sn-glycerol 3-phosphate + H+ + Phosphate | cytosol | - | WP_076628508.1 | -
AGPAT141: 1-tetradec-7-enoyl-sn-glycerol 3-phosphate O-acyltransferase (n-C14:1) | 1-tetradec-7-enoyl-sn-glycerol 3-phosphate + Cis-tetradec-7-enoyl-[acyl-carrier protein] (n-C14:1) -> Acyl carrier protein + 1,2-ditetradec-7-enoyl-sn-glycerol 3-phosphate | cytosol | 2.3.1.51 | - | -
DASYN141: CDP-diacylglycerol synthetase (n-C14:1) | CTP + H+ + 1,2-ditetradec-7-enoyl-sn-glycerol 3-phosphate -> CDP-1,2-ditetradec-7-enoylglycerol + Diphosphate | cytosol | 2.7.7.41 | - | -
PGSA141: Phosphatidylglycerol synthase (n-C14:1) | CDP-1,2-ditetradec-7-enoylglycerol + Glycerol 3-phosphate -> CMP + H+ + Phosphatidylglycerophosphate (ditetradec-7-enoyl, n-C14:1) | cytosol | - | WP_076628535.1 | -
PGPP141: Phosphatidylglycerol phosphate phosphatase (n-C14:1) | H2O + Phosphatidylglycerophosphate (ditetradec-7-enoyl, n-C14:1) -> Phosphatidylglycerol (ditetradec-7-enoyl, n-C14:1) + Phosphate | cytosol | - | WP_076630189.1 | -
PSSA141: Phosphatidylserine syntase (n-C14:1) | CDP-1,2-ditetradec-7-enoylglycerol + L-Serine -> CMP + H+ + Phosphatidylserine (ditetradec-7-enoyl, n-C14:1) | cytosol | - | - | -
PSD141: Phosphatidylserine decarboxylase (n-C14:1) | H+ + Phosphatidylserine (ditetradec-7-enoyl, n-C14:1) -> CO2 + Phosphatidylethanolamine (ditetradec-7-enoyl, n-C14:1) | cytosol | - | - | -
ACPPAT160: Acyl-(acyl carrier protein):phosphate acyltransferase (C16:0) | H+ + Palmitoyl-ACP (n-C16:0ACP) + Phosphate -> Acyl carrier protein + Hexadecanoyl-phosphate (n-C16:0) | cytosol | - | WP_076627503.1 or (WP_076627013.1 and WP_076627503.1) | -
APG3PAT160: Acyl-phosphate:glycerol-3-phosphate acyltransferase (C16:0) | Glycerol 3-phosphate + Hexadecanoyl-phosphate (n-C16:0) -> 1-hexadecanoyl-sn-glycerol 3-phosphate + H+ + Phosphate | cytosol | - | WP_076628508.1 | -
AGPAT160: 1-hexadecanoyl-sn-glycerol 3-phosphate O-acyltransferase (n-C16:0) | 1-hexadecanoyl-sn-glycerol 3-phosphate + Palmitoyl-ACP (n-C16:0ACP) -> Acyl carrier protein + 1,2-dihexadecanoyl-sn-glycerol 3-phosphate | cytosol | 2.3.1.51 | - | -
DASYN160: CDP-diacylglycerol synthetase (n-C16:0) | CTP + H+ + 1,2-dihexadecanoyl-sn-glycerol 3-phosphate -> CDP-1,2-dihexadecanoylglycerol + Diphosphate | cytosol | 2.7.7.41 | WP_076627169.1 | -
PGSA160: Phosphatidylglycerol synthase (n-C16:0) | CDP-1,2-dihexadecanoylglycerol + Glycerol 3-phosphate -> CMP + H+ + Phosphatidylglycerophosphate (dihexadecanoyl, n-C16:0) | cytosol | 2.7.8.5 | WP_076628535.1 | -
PGPP160: Phosphatidylglycerol phosphate phosphatase (n-C16:0) | H2O + Phosphatidylglycerophosphate (dihexadecanoyl, n-C16:0) -> Phosphatidylglycerol (dihexadecanoyl, n-C16:0) + Phosphate | cytosol | 3.1.3.27 | WP_076630189.1 | -
PSSA160: Phosphatidylserine syntase (n-C16:0) | CDP-1,2-dihexadecanoylglycerol + L-Serine -> CMP + H+ + Phosphatidylserine (dihexadecanoyl, n-C16:0) | cytosol | 2.7.8.8 | - | -
PSD160: Phosphatidylserine decarboxylase (n-C16:0) | H+ + Phosphatidylserine (dihexadecanoyl, n-C16:0) -> CO2 + Phosphatidylethanolamine (dihexadecanoyl, n-C16:0) | cytosol | 4.1.1.65 | - | -
ACPPAT161: Acyl-(acyl carrier protein):phosphate acyltransferase (C16:1) | H+ + Cis-hexadec-9-enoyl-[acyl-carrier protein] (n-C16:1) + Phosphate -> Acyl carrier protein + Hexadecanoyl-phosphate (n-C16:1) | cytosol | - | WP_076627503.1 or (WP_076627013.1 and WP_076627503.1) | -
APG3PAT161: Acyl-phosphate:glycerol-3-phosphate acyltransferase (C16:1) | Glycerol 3-phosphate + Hexadecanoyl-phosphate (n-C16:1) -> 1-hexadec-9-enoyl-sn-glycerol 3-phosphate + H+ + Phosphate | cytosol | - | WP_076628508.1 | -
AGPAT161: 1-hexadec-7-enoyl-sn-glycerol 3-phosphate O-acyltransferase (n-C16:1) | 1-hexadec-9-enoyl-sn-glycerol 3-phosphate + Cis-hexadec-9-enoyl-[acyl-carrier protein] (n-C16:1) -> Acyl carrier protein + 1,2-dihexadec-9-enoyl-sn-glycerol 3-phosphate | cytosol | 2.3.1.51 | - | -
DASYN161: CDP-diacylglycerol synthetase (n-C16:1) | CTP + H+ + 1,2-dihexadec-9-enoyl-sn-glycerol 3-phosphate -> CDP-1,2-dihexadec-9-enoylglycerol + Diphosphate | cytosol | 2.7.7.41 | WP_076627169.1 | -
PGSA161: Phosphatidylglycerol synthase (n-C16:1) | CDP-1,2-dihexadec-9-enoylglycerol + Glycerol 3-phosphate -> CMP + H+ + Phosphatidylglycerophosphate (dihexadec-9-enoyl, n-C16:1) | cytosol | 2.7.8.5 | WP_076628535.1 | -
PGPP161: Phosphatidylglycerol phosphate phosphatase (n-C16:1) | H2O + Phosphatidylglycerophosphate (dihexadec-9-enoyl, n-C16:1) -> Phosphatidylglycerol (dihexadec-9-enoyl, n-C16:1) + Phosphate | cytosol | 3.1.3.27 | WP_076630189.1 | -
ACPPAT180: Acyl-(acyl carrier protein):phosphate acyltransferase (C18:0) | H+ + Octadecanoyl-ACP (n-C18:0ACP) + Phosphate -> Acyl carrier protein + Octadecanoyl-phosphate (n-C18:0) | cytosol | - | WP_076627503.1 or (WP_076627013.1 and WP_076627503.1) | -
APG3PAT180: Acyl-phosphate:glycerol-3-phosphate acyltransferase (C18:0) | Glycerol 3-phosphate + Octadecanoyl-phosphate (n-C18:0) -> 1-octadecanoyl-sn-glycerol 3-phosphate + H+ + Phosphate | cytosol | - | WP_076628508.1 | -
AGPAT180: 1-octadecanoyl-sn-glycerol 3-phosphate O-acyltransferase (n-C18:0) | 1-octadecanoyl-sn-glycerol 3-phosphate + Octadecanoyl-ACP (n-C18:0ACP) -> Acyl carrier protein + 1,2-dioctadecanoyl-sn-glycerol 3-phosphate | cytosol | 2.3.1.51 | - | -
DASYN180: CDP-diacylglycerol synthetase (n-C18:0) | CTP + H+ + 1,2-dioctadecanoyl-sn-glycerol 3-phosphate -> CDP-1,2-dioctadecanoylglycerol + Diphosphate | cytosol | 2.7.7.41 | WP_076627169.1 | -
PGSA180: Phosphatidylglycerol synthase (n-C18:0) | CDP-1,2-dioctadecanoylglycerol + Glycerol 3-phosphate -> CMP + H+ + Phosphatidylglycerophosphate (dioctadecanoyl, n-C18:0) | cytosol | 2.7.8.5 | WP_076628535.1 | -
PGPP180: Phosphatidylglycerol phosphate phosphatase (n-C18:0) | H2O + Phosphatidylglycerophosphate (dioctadecanoyl, n-C18:0) -> Phosphatidylglycerol (dioctadecanoyl, n-C18:0) + Phosphate | cytosol | 3.1.3.27 | WP_076630189.1 | -
PSSA180: Phosphatidylserine syntase (n-C18:0) | CDP-1,2-dioctadecanoylglycerol + L-Serine -> CMP + H+ + Phosphatidylserine (dioctadecanoyl, n-C18:0) | cytosol | 2.7.8.8 | - | -
PSD180: Phosphatidylserine decarboxylase (n-C18:0) | H+ + Phosphatidylserine (dioctadecanoyl, n-C18:0) -> CO2 + Phosphatidylethanolamine (dioctadecanoyl, n-C18:0) | cytosol | 4.1.1.65 | - | -
ACPPAT181: Acyl-(acyl carrier protein):phosphate acyltransferase (C18:1) | H+ + Cis-octadec-11-enoyl-[acyl-carrier protein] (n-C18:1) + Phosphate -> Acyl carrier protein + Octadecanoyl-phosphate (n-C18:1) | cytosol | - | WP_076627503.1 or (WP_076627013.1 and WP_076627503.1) | -
APG3PAT181: Acyl-phosphate:glycerol-3-phosphate acyltransferase (C18:1) | Glycerol 3-phosphate + Octadecanoyl-phosphate (n-C18:1) -> 1-octadec-11-enoyl-sn-glycerol 3-phosphate + H+ + Phosphate | cytosol | - | WP_076628508.1 | -
AGPAT181: 1-octadec-7-enoyl-sn-glycerol 3-phosphate O-acyltransferase (n-C18:1) | 1-octadec-11-enoyl-sn-glycerol 3-phosphate + Cis-octadec-11-enoyl-[acyl-carrier protein] (n-C18:1) -> Acyl carrier protein + 1,2-dioctadec-11-enoyl-sn-glycerol 3-phosphate | cytosol | 2.3.1.51 | - | -
DASYN181: CDP-diacylglycerol synthetase (n-C18:1) | CTP + H+ + 1,2-dioctadec-11-enoyl-sn-glycerol 3-phosphate -> CDP-1,2-dioctadec-11-enoylglycerol + Diphosphate | cytosol | 2.7.7.41 | WP_076627169.1 | -
PGSA181: Phosphatidylglycerol synthase (n-C18:1) | CDP-1,2-dioctadec-11-enoylglycerol + Glycerol 3-phosphate -> CMP + H+ + Phosphatidylglycerophosphate (dioctadec-11-enoyl, n-C18:1) | cytosol | 2.7.8.5 | WP_076628535.1 | -
PGPP181: Phosphatidylglycerol phosphate phosphatase (n-C18:1) | H2O + Phosphatidylglycerophosphate (dioctadec-11-enoyl, n-C18:1) -> Phosphatidylglycerol (dioctadec-11-enoyl, n-C18:1) + Phosphate | cytosol | 3.1.3.27 | WP_076630189.1 | -
GPDDA4: Glycerophosphodiester phosphodiesterase (Glycerophosphoglycerol) | Glycerophosphoglycerol + H2O -> Glycerol + Glycerol 3-phosphate + H+ | cytosol | 3.1.4.46 | WP_076629253.1 or WP_083957710.1 | -
G3PAT120: Glycerol-3-phosphate acyltransferase (C12:0) | Dodecanoyl-ACP (n-C12:0ACP) + Glycerol 3-phosphate -> 1-dodecanoyl-sn-glycerol 3-phosphate + Acyl carrier protein | cytosol | 2.3.1.15 | WP_076626325.1 | -
G3PAT140: Glycerol-3-phosphate acyltransferase (C14:0) | Glycerol 3-phosphate + Myristoyl-ACP (n-C14:0ACP) -> 1-tetradecanoyl-sn-glycerol 3-phosphate + Acyl carrier protein | cytosol | 2.3.1.15 | WP_076626325.1 | -
G3PAT141: Glycerol-3-phosphate acyltransferase (C14:1) | Glycerol 3-phosphate + Cis-tetradec-7-enoyl-[acyl-carrier protein] (n-C14:1) -> 1-tetradec-7-enoyl-sn-glycerol 3-phosphate + Acyl carrier protein | cytosol | 2.3.1.15 | WP_076626325.1 | -
G3PAT160: Glycerol-3-phosphate acyltransferase (C16:0) | Glycerol 3-phosphate + Palmitoyl-ACP (n-C16:0ACP) -> 1-hexadecanoyl-sn-glycerol 3-phosphate + Acyl carrier protein | cytosol | 2.3.1.15 | WP_076626325.1 | -
G3PAT161: Glycerol-3-phosphate acyltransferase (C16:1) | Glycerol 3-phosphate + Cis-hexadec-9-enoyl-[acyl-carrier protein] (n-C16:1) -> 1-hexadec-9-enoyl-sn-glycerol 3-phosphate + Acyl carrier protein | cytosol | 2.3.1.15 | WP_076626325.1 | -
G3PAT180: Glycerol-3-phosphate acyltransferase (C18:0) | Glycerol 3-phosphate + Octadecanoyl-ACP (n-C18:0ACP) -> 1-octadecanoyl-sn-glycerol 3-phosphate + Acyl carrier protein | cytosol | 2.3.1.15 | WP_076626325.1 | -
G3PAT181: Glycerol-3-phosphate acyltransferase (C18:1) | Glycerol 3-phosphate + Cis-octadec-11-enoyl-[acyl-carrier protein] (n-C18:1) -> 1-octadec-11-enoyl-sn-glycerol 3-phosphate + Acyl carrier protein | cytosol | 2.3.1.15 | WP_076626325.1 | -
G3PD1: Glycerol-3-phosphate dehydrogenase (NAD) | Glycerol 3-phosphate + NAD+ <-> Dihydroxyacetone phosphate + H+ + NADH | cytosol | 1.1.1.94 | WP_076628772.1 or WP_076629517.1 | -
G3PD2_1: Glycerol-3-phosphate dehydrogenase (NADP) | Dihydroxyacetone phosphate + H+ + NADPH -> Glycerol 3-phosphate + NADP+ | cytosol | 1.1.1.94 | WP_076629517.1 | -
LPLIPAL2E160: Lysophospholipase L2 (2-acylglycerophosphoethanolamine, n-C16:0) | 2-Acyl-sn-glycero-3-phosphoethanolamine (n-C16:0) + H2O -> Sn-Glycero-3-phosphoethanolamine + H+ + Hexadecanoate (n-C16:0) | cytosol | 3.1.1.5 | WP_076627750.1 | -
GPDDA2: Glycerophosphodiester phosphodiesterase (Glycerophosphoethanolamine) | Sn-Glycero-3-phosphoethanolamine + H2O -> Ethanolamine + Glycerol 3-phosphate + H+ | cytosol | 3.1.4.46 | WP_076627089.1 or WP_076629253.1 or WP_083957710.1 | -
LPLIPAL2E180: Lysophospholipase L2 (2-acylglycerophosphoethanolamine, n-C18:0) | 2-Acyl-sn-glycero-3-phosphoethanolamine (n-C18:0) + H2O -> Sn-Glycero-3-phosphoethanolamine + H+ + Octadecanoate (n-C18:0) | cytosol | 3.1.1.5 | WP_076627750.1 | -
PGPP120pp: Phosphatidylglycerol phosphate phosphatase (periplasm, n-C14:0) | H2O + Phosphatidylglycerophosphate (didodecanoyl, n-C12:0) -> Phosphatidylglycerol (didodecanoyl, n-C12:0) + Phosphate | periplasm | 3.1.3.27 | WP_076630189.1 | -
PLIPA2G120pp: Phospholipase A2 (phosphatidylglycerol, n-C12:0) (periplasm) | H2O + Phosphatidylglycerol (didodecanoyl, n-C12:0) -> 1-Acyl-sn-glycero-3-phosphoglycerol (n-C12:0) + Dodecanoate (n-C12:0) + H+ | periplasm | - | - | -
LPLIPAL1G120pp: Lysophospholipase L1 (2-acylglycerophosphoglycerol, n-C12:0) (periplasm) | 1-Acyl-sn-glycero-3-phosphoglycerol (n-C12:0) + H2O -> Dodecanoate (n-C12:0) + Glycerophosphoglycerol + H+ | periplasm | - | WP_076629981.1 | -
PGPP140pp: Phosphatidylglycerol phosphate phosphatase (periplasm, n-C14:0) | H2O + Phosphatidylglycerophosphate (ditetradecanoyl, n-C14:0) -> Phosphatidylglycerol (ditetradecanoyl, n-C14:0) + Phosphate | periplasm | - | WP_076630189.1 | -
PLIPA2G140pp: Phospholipase A2 (phosphatidylglycerol, n-C14:0) (periplasm) | H2O + Phosphatidylglycerol (ditetradecanoyl, n-C14:0) -> 1-Acyl-sn-glycero-3-phosphoglycerol (n-C14:0) + H+ + Tetradecanoate (n-C14:0) | periplasm | - | - | -
LPLIPAL1G140pp: Lysophospholipase L1 (2-acylglycerophosphoglycerol, n-C14:0) (periplasm) | 1-Acyl-sn-glycero-3-phosphoglycerol (n-C14:0) + H2O -> Glycerophosphoglycerol + H+ + Tetradecanoate (n-C14:0) | periplasm | - | WP_076629981.1 | -
PGPP141pp: Phosphatidylglycerol phosphate phosphatase (periplasm, n-C14:1) | H2O + Phosphatidylglycerophosphate (ditetradec-7-enoyl, n-C14:1) -> Phosphatidylglycerol (ditetradec-7-enoyl, n-C14:1) + Phosphate | periplasm | - | WP_076630189.1 | -
PLIPA2G141pp: Phospholipase A2 (phosphatidylglycerol, n-C14:1) (periplasm) | H2O + Phosphatidylglycerol (ditetradec-7-enoyl, n-C14:1) -> 1-Acyl-sn-glycero-3-phosphoglycerol (n-C14:1) + H+ + Tetradecenoate (n-C14:1) | periplasm | - | - | -
LPLIPAL1G141pp: Lysophospholipase L1 (2-acylglycerophosphoglycerol, n-C14:1) (periplasm) | 1-Acyl-sn-glycero-3-phosphoglycerol (n-C14:1) + H2O -> Glycerophosphoglycerol + H+ + Tetradecenoate (n-C14:1) | periplasm | - | WP_076629981.1 | -
PGPP160pp: Phosphatidylglycerol phosphate phosphatase (periplasm, n-C16:0) | H2O + Phosphatidylglycerophosphate (dihexadecanoyl, n-C16:0) -> Phosphatidylglycerol (dihexadecanoyl, n-C16:0) + Phosphate | periplasm | 3.1.3.27 | WP_076630189.1 | -
PLIPA2G160pp: Phospholipase A2 (phosphatidylglycerol, n-C16:0) (periplasm) | H2O + Phosphatidylglycerol (dihexadecanoyl, n-C16:0) -> 1-Acyl-sn-glycero-3-phosphoglycerol (n-C16:0) + H+ + Hexadecanoate (n-C16:0) | periplasm | - | - | -
LPLIPAL1G160pp: Lysophospholipase L1 (2-acylglycerophosphoglycerol, n-C16:0) (periplasm) | 1-Acyl-sn-glycero-3-phosphoglycerol (n-C16:0) + H2O -> Glycerophosphoglycerol + H+ + Hexadecanoate (n-C16:0) | periplasm | - | WP_076629981.1 | -
PGPP161pp: Phosphatidylglycerol phosphate phosphatase (periplasm, n-C16:1) | H2O + Phosphatidylglycerophosphate (dihexadec-9-enoyl, n-C16:1) -> Phosphatidylglycerol (dihexadec-9-enoyl, n-C16:1) + Phosphate | periplasm | 3.1.3.27 | WP_076630189.1 | -
PLIPA2G161pp: Phospholipase A2 (phosphatidylglycerol, n-C16:1) (periplasm) | H2O + Phosphatidylglycerol (dihexadec-9-enoyl, n-C16:1) -> 1-Acyl-sn-glycero-3-phosphoglycerol (n-C16:1) + H+ + Hexadecenoate (n-C16:1) | periplasm | - | - | -
LPLIPAL1G161pp: Lysophospholipase L1 (2-acylglycerophosphoglycerol, n-C16:1) (periplasm) | 1-Acyl-sn-glycero-3-phosphoglycerol (n-C16:1) + H2O -> Glycerophosphoglycerol + H+ + Hexadecenoate (n-C16:1) | periplasm | - | WP_076629981.1 | -
PGPP180pp: Phosphatidylglycerol phosphate phosphatase (periplasm, n-C18:0) | H2O + Phosphatidylglycerophosphate (dioctadecanoyl, n-C18:0) -> Phosphatidylglycerol (dioctadecanoyl, n-C18:0) + Phosphate | periplasm | 3.1.3.27 | WP_076630189.1 | -
PLIPA2G180pp: Phospholipase A2 (phosphatidylglycerol, n-C18:0) (periplasm) | H2O + Phosphatidylglycerol (dioctadecanoyl, n-C18:0) -> 1-Acyl-sn-glycero-3-phosphoglycerol (n-C18:0) + H+ + Octadecanoate (n-C18:0) | periplasm | - | - | -
LPLIPAL1G180pp: Lysophospholipase L1 (2-acylglycerophosphoglycerol, n-C18:0) (periplasm) | 1-Acyl-sn-glycero-3-phosphoglycerol (n-C18:0) + H2O -> Glycerophosphoglycerol + H+ + Octadecanoate (n-C18:0) | periplasm | - | WP_076629981.1 | -
PGPP181pp: Phosphatidylglycerol phosphate phosphatase (periplasm, n-C18:1) | H2O + Phosphatidylglycerophosphate (dioctadec-11-enoyl, n-C18:1) -> Phosphatidylglycerol (dioctadec-11-enoyl, n-C18:1) + Phosphate | periplasm | 3.1.3.27 | WP_076630189.1 | -
PLIPA2G181pp: Phospholipase A2 (phosphatidylglycerol, n-C18:1) (periplasm) | H2O + Phosphatidylglycerol (dioctadec-11-enoyl, n-C18:1) -> 1-Acyl-sn-glycero-3-phosphoglycerol (n-C18:1) + H+ + Octadecenoate (n-C18:1) | periplasm | - | - | -
LPLIPAL1G181pp: Lysophospholipase L1 (2-acylglycerophosphoglycerol, n-C18:1) (periplasm) | 1-Acyl-sn-glycero-3-phosphoglycerol (n-C18:1) + H2O -> Glycerophosphoglycerol + H+ + Octadecenoate (n-C18:1) | periplasm | - | WP_076629981.1 | -
PLIPA1E120pp: Phospholipase A1 (phosphatidylethanolamine, n-C12:0) (periplasm) | H2O + Phosphatidylethanolamine (didodecanoyl, n-C12:0) -> 2-Acyl-sn-glycero-3-phosphoethanolamine (n-C12:0) + Dodecanoate (n-C12:0) + H+ | periplasm | - | - | -
PLIPA1E140pp: Phospholipase A1 (phosphatidylethanolamine, n-C14:0) (periplasm) | H2O + Phosphatidylethanolamine (ditetradecanoyl, n-C14:0) -> 2-Acyl-sn-glycero-3-phosphoethanolamine (n-C14:0) + H+ + Tetradecanoate (n-C14:0) | periplasm | - | - | -
PLIPA1E160pp: Phospholipase A1 (phosphatidylethanolamine, n-C16:0) (periplasm) | H2O + Phosphatidylethanolamine (dihexadecanoyl, n-C16:0) -> 2-Acyl-sn-glycero-3-phosphoethanolamine (n-C16:0) + H+ + Hexadecanoate (n-C16:0) | periplasm | 3.1.1.32 | - | -
PLIPA1E161pp: Phospholipase A1 (phosphatidylethanolamine, n-C16:1) (periplasm) | H2O + Phosphatidylethanolamine (dihexadec-9enoyl, n-C16:1) -> 2-Acyl-sn-glycero-3-phosphoethanolamine (n-C16:1) + H+ + Hexadecenoate (n-C16:1) | periplasm | - | - | -
PLIPA1E180pp: Phospholipase A1 (phosphatidylethanolamine, n-C18:0) (periplasm) | H2O + Phosphatidylethanolamine (dioctadecanoyl, n-C18:0) -> 2-Acyl-sn-glycero-3-phosphoethanolamine (n-C18:0) + H+ + Octadecanoate (n-C18:0) | periplasm | 3.1.1.32 | - | -
PLIPA1E181pp: Phospholipase A1 (phosphatidylethanolamine, n-C18:1) (periplasm) | H2O + Phosphatidylethanolamine (dioctadec-11-enoyl, n-C18:1) -> 2-Acyl-sn-glycero-3-phosphoethanolamine (n-C18:1) + H+ + Octadecenoate (n-C18:1) | periplasm | - | - | -
PLIPA2A120pp: Phospholipase A2 (phosphatidate, n-C12:0) (periplasm) | H2O + 1,2-didodecanoyl-sn-glycerol 3-phosphate -> 1-dodecanoyl-sn-glycerol 3-phosphate + Dodecanoate (n-C12:0) + H+ | periplasm | 3.1.1.4 | - | -
LPLIPAL1A120pp: Lysophospholipase L1 (2-acylglycerophosphotidate, n-C12:0) (periplasm) | 1-dodecanoyl-sn-glycerol 3-phosphate + H2O -> Dodecanoate (n-C12:0) + Glycerol 3-phosphate + H+ | periplasm | 3.1.1.5 | WP_076629981.1 | -
PLIPA2A140pp: Phospholipase A2 (phosphatidate, n-C14:0) (periplasm) | H2O + 1,2-ditetradecanoyl-sn-glycerol 3-phosphate -> 1-tetradecanoyl-sn-glycerol 3-phosphate + H+ + Tetradecanoate (n-C14:0) | periplasm | 3.1.1.4 | - | -
LPLIPAL1A140pp: Lysophospholipase L1 (2-acylglycerophosphotidate, n-C14:0) (periplasm) | 1-tetradecanoyl-sn-glycerol 3-phosphate + H2O -> Glycerol 3-phosphate + H+ + Tetradecanoate (n-C14:0) | periplasm | 3.1.1.5 | WP_076629981.1 | -
PLIPA2A141pp: Phospholipase A2 (phosphatidate, n-C14:1) (periplasm) | H2O + 1,2-ditetradec-7-enoyl-sn-glycerol 3-phosphate -> 1-tetradec-7-enoyl-sn-glycerol 3-phosphate + H+ + Tetradecenoate (n-C14:1) | periplasm | 3.1.1.4 | - | -
LPLIPAL1A141pp: Lysophospholipase L1 (2-acylglycerophosphotidate, n-C14:1) (periplasm) | 1-tetradec-7-enoyl-sn-glycerol 3-phosphate + H2O -> Glycerol 3-phosphate + H+ + Tetradecenoate (n-C14:1) | periplasm | 3.1.1.5 | WP_076629981.1 | -
PLIPA2A160pp: Phospholipase A2 (phosphatidate, n-C16:0) (periplasm) | H2O + 1,2-dihexadecanoyl-sn-glycerol 3-phosphate -> 1-hexadecanoyl-sn-glycerol 3-phosphate + H+ + Hexadecanoate (n-C16:0) | periplasm | 3.1.1.4 | - | -
LPLIPAL1A160pp: Lysophospholipase L1 (2-acylglycerophosphotidate, n-C16:0) (periplasm) | 1-hexadecanoyl-sn-glycerol 3-phosphate + H2O -> Glycerol 3-phosphate + H+ + Hexadecanoate (n-C16:0) | periplasm | 3.1.1.5 | WP_076629981.1 | -
PLIPA2A161pp: Phospholipase A2 (phosphatidate, n-C16:1) (periplasm) | H2O + 1,2-dihexadec-9-enoyl-sn-glycerol 3-phosphate -> 1-hexadec-9-enoyl-sn-glycerol 3-phosphate + H+ + Hexadecenoate (n-C16:1) | periplasm | - | - | -
LPLIPAL1A161pp: Lysophospholipase L1 (2-acylglycerophosphotidate, n-C16:1) (periplasm) | 1-hexadec-9-enoyl-sn-glycerol 3-phosphate + H2O -> Glycerol 3-phosphate + H+ + Hexadecenoate (n-C16:1) | periplasm | - | WP_076629981.1 | -
PLIPA2A180pp: Phospholipase A2 (phosphatidate, n-C18:0) (periplasm) | H2O + 1,2-dioctadecanoyl-sn-glycerol 3-phosphate -> 1-octadecanoyl-sn-glycerol 3-phosphate + H+ + Octadecanoate (n-C18:0) | periplasm | 3.1.1.4 | - | -
LPLIPAL1A180pp: Lysophospholipase L1 (2-acylglycerophosphotidate, n-C18:0) (periplasm) | 1-octadecanoyl-sn-glycerol 3-phosphate + H2O -> Glycerol 3-phosphate + H+ + Octadecanoate (n-C18:0) | periplasm | 3.1.1.5 | WP_076629981.1 | -
PLIPA2A181pp: Phospholipase A2 (phosphatidate, n-C18:1) (periplasm) | H2O + 1,2-dioctadec-11-enoyl-sn-glycerol 3-phosphate -> 1-octadec-11-enoyl-sn-glycerol 3-phosphate + H+ + Octadecenoate (n-C18:1) | periplasm | - | - | -
LPLIPAL1A181pp: Lysophospholipase L1 (2-acylglycerophosphotidate, n-C18:1) (periplasm) | 1-octadec-11-enoyl-sn-glycerol 3-phosphate + H2O -> Glycerol 3-phosphate + H+ + Octadecenoate (n-C18:1) | periplasm | - | WP_076629981.1 | -
PLIPA2E141pp: Phospholipase A2 (phosphatidylethanolamine, n-C14:1) (periplasm) | H2O + Phosphatidylethanolamine (ditetradec-7-enoyl, n-C14:1) -> 1-Acyl-sn-glycero-3-phosphoethanolamine (n-C14:1) + H+ + Tetradecenoate (n-C14:1) | periplasm | - | - | -
LPLIPAL1E141pp: Lysophospholipase L1 (2-acylglycerophosphoethanolamine, n-C14:1) (periplasm) | 1-Acyl-sn-glycero-3-phosphoethanolamine (n-C14:1) + H2O -> Sn-Glycero-3-phosphoethanolamine + H+ + Tetradecenoate (n-C14:1) | periplasm | - | WP_076629981.1 | -